Vesicle trafficking > post-Golgi trafficking > coat protein recruiting > ARF-GTPase guanyl-nucleotide exchange > ARF-GEF factor (BIG)
Aquilegia oxysepala, MapMan bin assignment (PLAZA 5.0)

Identifier: 22.3.2.2.2
Parent bin: Vesicle trafficking > post-Golgi trafficking > coat protein recruiting > ARF-GTPase guanyl-nucleotide exchange

Genes assigned to this bin (3):
- Aqoxy6G02695
- Aqoxy6G02996
- Aqoxy7G00597
